pyrimidine deoxyribonucleotides de novo biosynthesis IV in Saccharina japonica
Subsystem of sjapgem S.japonica carotenoid curated, a genome-scale metabolic model of Saccharina japonica. It holds 6 reactions and 839 genes.

reaction | equation | compartment | EC | gene rule | PMID
RXN-12195: nucleoside-triphosphatase | H2O + CTP → H+ + phosphate + CDP | cytosol | - | (SJ18611) or (SJ04996) or (SJ11453) or (SJ22622) or (SJ11642) or (SJ21527) or (SJ03100) or (SJ03101) or (SJ13884) or (SJ06700) or (SJ06701) or (SJ12971) or (SJ13881) or (SJ12472) or (SJ12471) or (SJ06649) or (SJ06648) or (SJ06647) or (SJ20997) or (SJ06883) or (SJ06158) or (SJ17497) or (SJ10057) or (SJ08586) or (SJ15144) or (SJ02426) or (SJ02568) or (SJ02564) or (SJ02565) or (SJ02566) or (SJ02567) or (SJ05316) or (SJ06159) or (SJ12967) or (SJ12969) or (SJ12968) or (SJ06160) or (SJ20998) or (SJ17498) or (SJ12468) or (SJ12469) or (SJ15131) or (SJ08588) or (SJ22429) or (SJ06894) or (SJ06892) or (SJ06893) or (SJ20999) or (SJ04136) or (SJ16159) or (SJ09467) or (SJ11060) or (SJ14862) or (SJ14918) or (SJ07982) or (SJ13877) or (SJ01795) or (SJ17309) or (SJ11425) or (SJ20866) or (SJ07726) or (SJ05623) or (SJ03059) or (SJ18687) or (SJ08820) or (SJ22214) or (SJ12788) or (SJ16850) or (SJ21054) or (SJ15209) or (SJ12647) or (SJ04318) or (SJ16221) or (SJ20700) or (SJ02939) or (SJ12418) or (SJ00154) or (SJ05569) or (SJ20236) or (SJ03763) or (SJ03976) or (SJ18851) or (SJ15686) or (SJ13512) or (SJ04206) or (SJ12115) or (SJ03371) or (SJ08578) or (SJ05947) or (SJ09893) or (SJ17429) or (SJ08461) or (SJ17750) or (SJ12283) or (SJ13207) or (SJ01391) or (SJ15619) or (SJ18328) or (SJ05555) or (SJ05870) or (SJ16937) or (SJ21801) or (SJ20193) or (SJ15546) or (SJ20510) or (SJ20707) or (SJ15816) or (SJ08968) or (SJ19609) or (SJ10238) or (SJ20805) or (SJ05669) or (SJ00082) or (SJ05713) or (SJ14910) or (SJ02413) or (SJ04843) or (SJ04842) or (SJ01401) or (SJ08527) or (SJ02233) or (SJ04587) or (SJ06595) or (SJ06077) or (SJ03652) or (SJ07343) or (SJ03681) or (SJ11729) or (SJ16076) or (SJ08875) or (SJ18423) or (SJ19829) or (SJ01462) or (SJ08551) or (SJ18614) or (SJ15396) or (SJ00542) or (SJ19455) or (SJ08465) or (SJ10779) or (SJ08382) or (SJ01139) or (SJ03056) or (SJ14357) or (SJ00693) or (SJ22215) or (SJ00100) or (SJ19115) or (SJ09731) or (SJ22436) or (SJ19154) or (SJ01154) or (SJ04429) or (SJ13120) or (SJ12934) or (SJ21741) or (SJ13119) or (SJ12191) or (SJ00015) or (SJ21902) or (SJ08697) or (SJ04245) or (SJ01407) or (SJ13233) or (SJ15767) or (SJ16627) or (SJ15002) or (SJ09186) or (SJ21800) or (SJ18797) or (SJ21781) or (SJ09885) or (SJ03683) or (SJ13368) or (SJ03924) or (SJ08650) or (SJ21802) or (SJ18425) or (SJ14341) or (SJ21399) or (SJ09466) or (SJ21433) or (SJ19003) or (SJ17619) or (SJ17622) or (SJ10260) or (SJ10486) or (SJ01956) or (SJ10165) or (SJ20156) or (SJ13814) or (SJ04098) or (SJ20991) or (SJ16346) or (SJ20523) or (SJ14158) or (SJ06382) or (SJ18662) or (SJ05395) or (SJ10719) or (SJ15552) or (SJ11489) or (SJ18625) or (SJ16378) or (SJ22151) or (SJ16959) or (SJ01790) or (SJ17633) or (SJ05636) or (SJ08828) or (SJ15008) or (SJ19729) or (SJ16806) or (SJ11043) or (SJ06593) or (SJ22621) or (SJ01882) or (SJ11786) or (SJ22083) or (SJ11065) or (SJ22496) or (SJ08648) or (SJ00578) or (SJ13438) or (SJ16025) or (SJ12281) or (SJ05252) or (SJ12840) or (SJ02316) or (SJ00612) or (SJ11360) or (SJ18507) or (SJ14633) or (SJ21646) or (SJ14245) or (SJ15496) or (SJ06601) or (SJ11621) or (SJ05312) or (SJ07052) or (SJ02796) or (SJ08036) or (SJ16628) or (SJ19147) or (SJ13806) or (SJ10859) or (SJ18015) or (SJ16737) or (SJ15312) or (SJ14047) or (SJ21586) or (SJ16437) or (SJ22253) or (SJ10842) or (SJ01628) or (SJ16629) or (SJ11725) or (SJ13974) or (SJ10491) or (SJ07479) or (SJ12453) or (SJ00643) or (SJ16653) or (SJ02643) or (SJ09116) or (SJ13882) or (SJ17245) or (SJ05456) or (SJ20685) or (SJ08124) or (SJ20726) or (SJ00511) or (SJ12925) or (SJ02537) or (SJ02793) or (SJ09460) or (SJ05603) or (SJ10233) or (SJ17143) or (SJ19599) or (SJ05314) or (SJ07117) or (SJ19612) or (SJ14230) or (SJ10144) or (SJ17133) or (SJ01632) or (SJ00807) or (SJ08268) or (SJ12172) or (SJ05156) or (SJ03350) or (SJ22219) or (SJ07159) or (SJ09604) or (SJ18865) or (SJ19377) or (SJ09522) or (SJ15271) or (SJ01332) or (SJ15826) or (SJ08835) or (SJ04425) or (SJ17407) or (SJ06374) or (SJ20484) or (SJ16814) or (SJ16519) or (SJ12334) or (SJ13176) or (SJ20709) or (SJ03463) or (SJ09750) or (SJ04783) or (SJ02240) or (SJ00076) or (SJ14074) or (SJ09130) or (SJ12675) or (SJ00626) or (SJ10001) or (SJ18578) or (SJ07645) or (SJ13260) or (SJ05971) or (SJ07135) or (SJ16951) or (SJ01030) or (SJ03058) or (SJ13429) or (SJ10485) or (SJ08046) or (SJ20994) or (SJ15902) or (SJ12507) or (SJ17426) or (SJ04629) or (SJ17703) or (SJ20081) or (SJ12810) or (SJ15153) or (SJ00685) or (SJ04504) or (SJ11871) or (SJ14993) or (SJ15809) or (SJ22472) or (SJ19534) or (SJ13742) or (SJ10525) or (SJ18671) or (SJ11598) or (SJ16350) or (SJ01809) or (SJ09811) or (SJ12145) or (SJ16137) or (SJ07163) or (SJ20612) or (SJ09753) or (SJ15532) or (SJ16371) or (SJ13208) or (SJ03475) or (SJ07049) or (SJ02993) or (SJ06102) or (SJ02123) or (SJ02673) or (SJ03882) or (SJ00477) or (SJ20667) or (SJ01791) or (SJ11916) or (SJ07344) or (SJ13775) or (SJ16042) or (SJ18090) or (SJ16666) or (SJ20057) or (SJ12415) or (SJ15445) or (SJ01379) or (SJ02499) or (SJ04989) or (SJ06253) or (SJ14053) or (SJ14535) or (SJ00086) or (SJ13032) or (SJ21392) or (SJ09520) or (SJ22250) or (SJ10166) or (SJ20728) or (SJ22101) or (SJ21913) or (SJ06445) or (SJ00642) or (SJ01517) or (SJ00577) or (SJ07504) or (SJ18000) or (SJ08976) or (SJ04240) or (SJ10202) or (SJ05605) or (SJ10761) or (SJ02232) or (SJ00160) or (SJ21633) or (SJ06477) or (SJ16375) or (SJ19269) or (SJ10320) or (SJ03370) or (SJ02065) or (SJ14813) or (SJ03809) or (SJ10155) or (SJ20270) or (SJ02274) or (SJ12898) or (SJ21645) or (SJ05465) or (SJ03714) or (SJ06724) or (SJ06261) or (SJ20668) or (SJ04389) or (SJ20055) or (SJ01523) or (SJ12703) or (SJ14467) or (SJ19904) or (SJ14149) or (SJ11685) or (SJ12498) or (SJ19021) or (SJ14167) or (SJ17631) or (SJ13883) or (SJ12744) or (SJ03219) or (SJ01775) or (SJ08024) or (SJ09115) or (SJ19613) or (SJ14697) or (SJ07828) or (SJ22196) or (SJ21493) or (SJ22252) or (SJ14162) or (SJ19870) or (SJ19027) or (SJ21393) or (SJ05510) or (SJ14131) or (SJ14869) or (SJ03662) or (SJ05160) or (SJ14536) or (SJ01608) or (SJ08973) or (SJ02783) or (SJ03647) or (SJ02423) or (SJ20056) or (SJ16196) or (SJ03975) or (SJ07491) or (SJ14938) or (SJ06087) or (SJ11812) or (SJ21329) or (SJ06116) or (SJ10182) or (SJ17644) or (SJ13758) or (SJ18136) or (SJ18014) or (SJ03775) or (SJ21354) or (SJ13575) or (SJ05253) or (SJ20683) or (SJ00387) or (SJ11726) or (SJ04760) or (SJ13030) or (SJ09958) or (SJ16129) or (SJ12580) or (SJ07608) or (SJ02644) or (SJ08396) or (SJ14940) or (SJ04208) or (SJ03995) or (SJ19508) or (SJ08827) or (SJ06193) or (SJ05871) or (SJ21718) or (SJ16678) or (SJ14157) or (SJ04908) or (SJ10180) or (SJ21133) or (SJ20428) or (SJ06911) or (SJ16382) or (SJ19261) or (SJ04242) or (SJ04722) or (SJ16216) or (SJ10020) or (SJ19262) or (SJ08236) or (SJ20699) or (SJ03965) or (SJ21061) or (SJ05927) or (SJ21587) or (SJ06109) or (SJ02518) or (SJ21580) or (SJ14994) or (SJ18734) or (SJ10078) or (SJ15471) or (SJ14361) or (SJ08753) or (SJ18962) or (SJ15854) or (SJ20366) or (SJ09035) or (SJ09169) or (SJ04845) or (SJ12327) or (SJ21096) or (SJ12990) or (SJ19415) or (SJ15900) or (SJ13528) or (SJ10366) or (SJ20357) or (SJ09339) or (SJ19423) or (SJ18124) or (SJ01762) or (SJ13293) or (SJ02536) or (SJ17141) or (SJ01439) or (SJ22251) or (SJ17477) or (SJ19531) or (SJ00152) or (SJ21438) or (SJ07829) or (SJ12165) or (SJ09368) or (SJ16038) or (SJ01283) or (SJ17302) or (SJ11801) or (SJ10133) or (SJ21809) or (SJ03610) or (SJ08750) or (SJ17427) or (SJ20724) or (SJ00103) or (SJ05601) or (SJ20122) or (SJ12267) or (SJ20269) or (SJ05282) or (SJ06264) or (SJ10618) or (SJ20710) or (SJ08120) or (SJ13811) or (SJ05367) or (SJ03082) or (SJ16369) or (SJ00675) or (SJ15623) or (SJ03721) or (SJ14111) or (SJ08886) or (SJ05159) or (SJ13780) or (SJ15929) or (SJ13774) or (SJ01897) or (SJ00087) or (SJ03905) or (SJ21814) or (SJ01881) or (SJ01156) or (SJ11030) or (SJ00294) or (SJ19610) or (SJ01805) or (SJ03651) or (SJ09723) or (SJ03902) or (SJ17079) or (SJ19605) or (SJ11470) or (SJ14026) or (SJ09668) or (SJ16611) or (SJ05686) or (SJ15185) or (SJ01138) or (SJ03241) or (SJ15145) or (SJ02980) or (SJ12936) or (SJ14303) or (SJ07521) or (SJ10680) or (SJ05263) or (SJ01853) or (SJ08796) or (SJ16962) or (SJ22092) or (SJ17511) or (SJ13923) or (SJ10632) or (SJ12546) or (SJ15440) or (SJ06991) or (SJ15091) or (SJ16370) or (SJ18002) or (SJ14028) or (SJ03955) or (SJ12171) or (SJ17068) or (SJ04794) or (SJ20706) or (SJ01270) or (SJ14720) or (SJ16377) or (SJ06256) or (SJ19801) or (SJ03623) or (SJ03048) or (SJ19444) or (SJ12192) or (SJ00716) or (SJ19087) or (SJ21677) or (SJ15073) or (SJ17971) or (SJ07885) or (SJ09892) or (SJ15980) or (SJ09468) or (SJ19167) or (SJ00836) or (SJ01706) or (SJ01282) or (SJ15901) or (SJ02680) or (SJ19800) or (SJ16239) or (SJ04736) or (SJ15074) or (SJ20458) or (SJ18981) or (SJ14696) or (SJ05179) or (SJ18612) or (SJ01441) or (SJ14406) or (SJ17858) or (SJ00893) or (SJ08144) or (SJ04253) or (SJ15007) or (SJ02548) or (SJ01249) or (SJ16927) or (SJ04564) or (SJ06559) or (SJ06003) or (SJ02461) or (SJ22156) or (SJ10371) or (SJ07116) or (SJ12270) or (SJ15768) or (SJ14254) or (SJ03227) or (SJ04255) or (SJ05908) or (SJ22618) or (SJ20422) or (SJ19937) or (SJ16373) or (SJ16187) or (SJ17871) or (SJ06650) or (SJ06858) or (SJ17838) or (SJ13683) or (SJ10589) or (SJ04085) or (SJ15705) or (SJ00842) or (SJ19571) or (SJ09392) or (SJ03901) or (SJ10941) or (SJ21069) or (SJ02517) or (SJ07273) or (SJ04766) or (SJ11567) or (SJ14054) or (SJ03921) or (SJ20227) or (SJ15533) or (SJ09066) or (SJ17701) or (SJ20339) or (SJ15240) or (SJ11094) or (SJ21779) or (SJ17281) or (SJ02376) or (SJ06410) or (SJ19798) or (SJ00793) or (SJ19334) or (SJ18830) or (SJ08269) or (SJ16599) or (SJ14038) or (SJ14156) or (SJ01014) or (SJ03774) or (SJ13116) or (SJ06172) or (SJ09078) or (SJ00359) or (SJ07846) or (SJ00546) or (SJ20827) or (SJ09429) or (SJ05145) or (SJ03193) or (SJ02856) or (SJ13174) or (SJ16805) or (SJ08914) or (SJ13495) or (SJ16568) or (SJ04987) or (SJ18670) or (SJ18661) or (SJ06685) or (SJ14025) or (SJ06110) or (SJ08769) or (SJ19166) or (SJ00518) or (SJ17686) or (SJ08226) or (SJ03828) or (SJ10927) or (SJ20996) or (SJ11538) or (SJ15439) or (SJ13805) or (SJ13507) or (SJ08783) or (SJ00789) or (SJ08362) or (SJ20268) or (SJ13033) or (SJ08883) or (SJ16998) or (SJ21036) or (SJ09465) or (SJ08589) or (SJ12144) or (SJ07746) or (SJ18320) or (SJ17621) or (SJ00161) or (SJ18537) or (SJ02977) or (SJ11614) or (SJ01356) or (SJ19604) or (SJ11196) or (SJ04981) or (SJ13464) or (SJ19626) or (SJ11658) or (SJ15784) or (SJ17685) or (SJ07210) or (SJ20527) or (SJ20513) or (SJ07886) or (SJ19892) or (SJ16188) or (SJ12470) or (SJ20192) or (SJ07240) or (SJ10231) or (SJ00538) | -
CDPREDUCT-RXN: CDP reductase | CDP + a reduced thioredoxin → dCDP + an oxidized thioredoxin + H2O | cytosol | - | (SJ18284) or (SJ21120) or (SJ20794) or (SJ17066) or (SJ03697) or (SJ16809) or (SJ21121) or (SJ14458) or (SJ03698) | -
DCDPKIN-RXN: nucleoside diphosphate kinase | dCDP + ATP → ADP + dCTP | cytosol | - | (SJ08159) or (SJ21705) or (SJ21816) or (SJ16893) or (SJ10125) or (SJ07124) or (SJ21967) or (SJ20794) or (SJ20076) | -
THYMIDYLATESYN-RXN: thymidylate synthase | a 5,10-methylene-tetrahydrofolate + dUMP → dTMP + a 7,8-dihydrofolate | cytosol | - | SJ19601 | -
DTMPKI-RXN: dTMP kinase | ATP + dTMP → dTDP + ADP | cytosol | - | SJ01455 | -
DTDPKIN-RXN: nucleoside diphosphate kinase | dTDP + ATP → ADP + dTTP | cytosol | - | (SJ10125) or (SJ21816) or (SJ07124) or (SJ16893) or (SJ08159) or (SJ21705) or (SJ21967) or (SJ20794) or (SJ20076) | -